# Lipid metabolism > lipid A biosynthesis > 3-deoxy-D-manno-octulosonic acid (Kdo) transferase (KdtA)

Organism: Pisum sativum
Source: MapMan bin assignment (PLAZA 5.0)

Genes assigned to this bin (1):
- Psat6g076240

Identifier: 5.6.6
Parent bin: Lipid metabolism > lipid A biosynthesis
